Gut microbiome atlas model msp_1711: Arginine and proline metabolism
Organism: unclassified Roseburia (metagenomic species pangenome msp_1711)
17 reactions.
The model file names no subsystems; reactions are grouped by the subsystem or pathway that their identifiers have in BiGG, VMH, KEGG or MetaCyc, so a group may be only a fragment of its pathway.

1. L-Arginine carboxy-lyase, EC 4.1.1.19
   L-Arginine + H+ => CO2 + Agmatine  (cytosol)

2. L-Proline:NAD+ 5-oxidoreductase, EC 1.5.1.2
   NAD + L-Proline <=> NADH + H+ + 1-Pyrroline-5-carboxylate  (cytosol)

3. L-Proline:NADP+ 5-oxidoreductase, EC 1.5.1.2
   NADP + L-Proline <=> NADPH + H+ + 1-Pyrroline-5-carboxylate  (cytosol)

4. N2-Acetyl-L-ornithine:2-oxoglutarate aminotransferase, EC 2.6.1.11
   2-Oxoglutarate + N-Acetylornithine <=> L-Glutamate + 2-Acetamido-5-oxopentanoate  (cytosol)

5. ATP:L-glutamate 5-phosphotransferase, EC 2.7.2.11
   ATP + L-Glutamate + H+ <=> ADP + L-Glutamyl 5-phosphate  (cytosol)

6. L-Glutamate-5-semialdehyde:NADP+ 5-oxidoreductase (phosphorylationg), EC 1.2.1.41
   NADP + Phosphate + L-Glutamate5-semialdehyde <=> NADPH + L-Glutamyl 5-phosphate  (cytosol)

7. Acetyl-CoA:L-glutamate N-acetyltransferase, EC 2.3.1.1
   Acetyl-CoA + L-Glutamate => CoA + H+ + N-Acetyl-L-glutamate  (cytosol)

8. N2-Acetyl-L-ornithine:L-glutamate N-acetyltransferase, EC 2.3.1.35
   L-Glutamate + N-Acetylornithine <=> Ornithine + N-Acetyl-L-glutamate  (cytosol)

9. L-Ornithine carboxy-lyase, EC 4.1.1.17
   Ornithine + H+ => CO2 + Putrescine  (cytosol)

10. putrescine:2-oxoglutarate aminotransferase, EC 2.6.1.29, 2.6.1.82
   2-Oxoglutarate + Putrescine <=> L-Glutamate + 4-Aminobutanal  (cytosol)

11. 4-aminobutanal:NAD+ 1-oxidoreductase, EC 1.2.1.19, 1.2.1.3
   H2O + NAD + 4-Aminobutanal => NADH + 2 H+ + GABA  (cytosol)

12. Carbamoyl-phosphate:L-ornithine carbamoyltransferase, EC 2.1.3.3
   Ornithine + Carbamoylphosphate => Phosphate + 2 H+ + Citrulline  (cytosol)

13. ATP:N-acetyl-L-glutamate 5-phosphotransferase, EC 2.7.2.8
   ATP + H+ + N-Acetyl-L-glutamate <=> ADP + n-acetylglutamyl-phosphate  (cytosol)

14. N-Acetyl-L-glutamate-5-semialdehyde:NADP+ 5-oxidoreductase, EC 1.2.1.38
   NADP + Phosphate + 2-Acetamido-5-oxopentanoate <=> NADPH + n-acetylglutamyl-phosphate  (cytosol)

15. 4-Guanidinobutanamide amidohydrolase, EC 3.5.1.4
   H2O + 4-Guanidinobutanamide => NH3 + 4-Guanidinobutanoate  (cytosol)

16. trans-4-Hydroxy-L-proline:NAD+ 5-oxidoreductase, EC 1.5.1.2, 1.5.1.12
   NAD + trans-4-Hydroxy-L-proline <=> NADH + H+ + 3-Hydroxy-L-1-pyrroline-5-carboxylate  (cytosol)

17. trans-4-Hydroxy-L-proline:NADP+ 5-oxidoreductase, EC 1.5.1.2, 1.5.1.12
   NADP + trans-4-Hydroxy-L-proline <=> NADPH + H+ + 3-Hydroxy-L-1-pyrroline-5-carboxylate  (cytosol)